MapMan bin: Vesicle trafficking > endocytic trafficking > ESCRT-mediated sorting > ESCRT-III complex
Species: Acer truncatum
Database: MapMan bin assignment (PLAZA 5.0)
Identifier: 22.4.1.3
Parent bin: Vesicle trafficking > endocytic trafficking > ESCRT-mediated sorting
Child terms with annotated genes: Vesicle trafficking > endocytic trafficking > ESCRT-mediated sorting > ESCRT-III complex > component VPS20 (1); Vesicle trafficking > endocytic trafficking > ESCRT-mediated sorting > ESCRT-III complex > component VPS32/SNF7 (1); Vesicle trafficking > endocytic trafficking > ESCRT-mediated sorting > ESCRT-III complex > component VPS2/CHMP2 (2); Vesicle trafficking > endocytic trafficking > ESCRT-mediated sorting > ESCRT-III complex > component VPS24 (2); Vesicle trafficking > endocytic trafficking > ESCRT-mediated sorting > ESCRT-III complex > associated component VPS46/CHMP1 (1); Vesicle trafficking > endocytic trafficking > ESCRT-mediated sorting > ESCRT-III complex > associated component VPS60 (1); Vesicle trafficking > endocytic trafficking > ESCRT-mediated sorting > ESCRT-III complex > associated component FREE1 (1); Vesicle trafficking > endocytic trafficking > ESCRT-mediated sorting > ESCRT-III complex > regulatory component PROS (1)

Vesicle trafficking > endocytic trafficking > ESCRT-mediated sorting > ESCRT-III complex > component VPS20 (1):
Atru.chr4.994

Vesicle trafficking > endocytic trafficking > ESCRT-mediated sorting > ESCRT-III complex > component VPS32/SNF7 (1):
- Atru.chr7.1513

Vesicle trafficking > endocytic trafficking > ESCRT-mediated sorting > ESCRT-III complex > component VPS2/CHMP2 (2):
Atru.chr10.656 Atru.chr7.1664

Vesicle trafficking > endocytic trafficking > ESCRT-mediated sorting > ESCRT-III complex > component VPS24 (2):
- Atru.chr12.859
- Atru.chr3.3534

Vesicle trafficking > endocytic trafficking > ESCRT-mediated sorting > ESCRT-III complex > associated component VPS46/CHMP1 (1):
Atru.chr1.3620

Vesicle trafficking > endocytic trafficking > ESCRT-mediated sorting > ESCRT-III complex > associated component VPS60 (1):
Atru.chr12.1074

Vesicle trafficking > endocytic trafficking > ESCRT-mediated sorting > ESCRT-III complex > associated component FREE1 (1):
Atru.chr13.250

Vesicle trafficking > endocytic trafficking > ESCRT-mediated sorting > ESCRT-III complex > regulatory component PROS (1):
Atru.chr11.1262
